A KEGG organism pathway
Organism: Candidatus Saccharibacteria bacterium RAAC3_TM7_1 (Prokaryotes > Bacteria > Bacteria incertae sedis > unclassified Saccharibacteria)
Projected from a reference pathway through KEGG orthologs, so not all of it need apply to this organism.

## Genes
  RAAC3_TM7C01G0816: DNA-directed RNA polymerase subunit beta [K03043; EC 2.7.7.6]
  rpoC (RAAC3_TM7C01G0815): DNA-directed RNA polymerase subunit beta' [K03046; EC 2.7.7.6]
  RAAC3_TM7C01G0765: DNA-directed RNA polymerase subunit alpha, nonfunctional [K03040; EC 2.7.7.6]

Name of this pathway: RNA polymerase - Candidatus Saccharibacteria bacterium RAAC3_TM7_1
KEGG pathway sbe03020
Class: Genetic Information Processing > Transcription
